Terpenoid backbone biosynthesis - Burkholderia territorii
KEGG pathway btei00900
Organism: Burkholderia territorii (Prokaryotes > Bacteria > Betaproteobacteria > Burkholderia)
Genes are placed on KEGG's reference pathway by orthology. The organism may not use every step.
Class: Metabolism > Metabolism of terpenoids and polyketides

Terpenoids, also known as isoprenoids, are a large class of natural products consisting of isoprene (C5) units. There are two biosynthetic pathways, the mevalonate pathway and the non-mevalonate pathway or the MEP/DOXP pathway, for the terpenoid building blocks: isopentenyl diphosphate (IPP) and dimethylallyl diphosphate (DMAPP). The action of prenyltransferases then generates higher-order building blocks: geranyl diphosphate (GPP), farsenyl diphosphate (FPP), and geranylgeranyl diphosphate (GGPP), which are the precursors of monoterpenoids (C10), sesquiterpenoids (C15), and diterpenoids (C20), respectively. Condensation of these building blocks gives rise to the precursors of sterols (C30) and carotenoids (C40). The MEP/DOXP pathway is absent in higher animals and fungi, but in green plants the MEP/DOXP and mevalonate pathways co-exist in separate cellular compartments. The MEP/DOXP pathway, operating in the plastids, is responsible for the formation of essential oil monoterpenes and linalyl acetate, some sesquiterpenes, diterpenes, and carotenoids and phytol. The mevalonate pathway, operating in the cytosol, gives rise to triterpenes, sterols, and most sesquiterpenes.

C5 isoprenoid biosynthesis, non-mevalonate pathway (module M00096, partly present):
1) D-Glyceraldehyde 3-phosphate + Pyruvate <=> 1-Deoxy-D-xylulose 5-phosphate. Pyruvate + D-Glyceraldehyde 3-phosphate <=> 1-Deoxy-D-xylulose 5-phosphate + CO2 (R05636, EC 2.2.1.7). Catalysed by 1-deoxy-D-xylulose-5-phosphate synthase: WS51_02830.
2) 1-Deoxy-D-xylulose 5-phosphate => 2-C-Methyl-D-erythritol 4-phosphate. 2-C-Methyl-D-erythritol 4-phosphate + NADP+ <=> 1-Deoxy-D-xylulose 5-phosphate + NADPH + H+ (R05688, EC 1.1.1.267). Catalysed by 1-deoxy-D-xylulose-5-phosphate reductoisomerase: WS51_20405.
3) 2-C-Methyl-D-erythritol 4-phosphate => 4-(Cytidine 5'-diphospho)-2-C-methyl-D-erythritol. 2-C-Methyl-D-erythritol 4-phosphate + CTP <=> 4-(Cytidine 5'-diphospho)-2-C-methyl-D-erythritol + Diphosphate (R05633, EC 2.7.7.60). Catalysed by 2-C-methyl-D-erythritol 4-phosphate cytidylyltransferase: WS51_20115.
4) 4-(Cytidine 5'-diphospho)-2-C-methyl-D-erythritol => 2-Phospho-4-(cytidine 5'-diphospho)-2-C-methyl-D-erythritol. 4-(Cytidine 5'-diphospho)-2-C-methyl-D-erythritol + ATP <=> 2-Phospho-4-(cytidine 5'-diphospho)-2-C-methyl-D-erythritol + ADP (R05634, EC 2.7.1.148). Catalysed by 4-diphosphocytidyl-2-C-methyl-D-erythritol kinase: ipk (WS51_24360).
5) 2-Phospho-4-(cytidine 5'-diphospho)-2-C-methyl-D-erythritol => 2-C-Methyl-D-erythritol 2,4-cyclodiphosphate. 2-Phospho-4-(cytidine 5'-diphospho)-2-C-methyl-D-erythritol <=> 2-C-Methyl-D-erythritol 2,4-cyclodiphosphate + CMP (R05637, EC 4.6.1.12). Catalysed by 2-C-methyl-D-erythritol 2,4-cyclodiphosphate synthase: WS51_20110.
6) 2-C-Methyl-D-erythritol 2,4-cyclodiphosphate => 1-Hydroxy-2-methyl-2-butenyl 4-diphosphate. 2-C-Methyl-D-erythritol 2,4-cyclodiphosphate + 2 Reduced ferredoxin <=> 1-Hydroxy-2-methyl-2-butenyl 4-diphosphate + H2O + 2 Oxidized ferredoxin (R08689, EC 1.17.7.1). Catalysed by (E)-4-hydroxy-3-methylbut-2-enyl-diphosphate synthase: ispG (WS51_19460). Alternatively: 1-Hydroxy-2-methyl-2-butenyl 4-diphosphate + H2O + Oxidized flavodoxin <=> 2-C-Methyl-D-erythritol 2,4-cyclodiphosphate + Reduced flavodoxin (R10859, EC 1.17.7.3). Catalysed by (E)-4-hydroxy-3-methylbut-2-enyl-diphosphate synthase: ispG.
7) 1-Hydroxy-2-methyl-2-butenyl 4-diphosphate => Isopentenyl diphosphate. 1-Hydroxy-2-methyl-2-butenyl 4-diphosphate + 2 Reduced ferredoxin + 2 H+ <=> Isopentenyl diphosphate + 2 Oxidized ferredoxin + H2O (R05884, EC 1.17.7.4). Catalysed by 4-hydroxy-3-methylbut-2-en-1-yl diphosphate reductase: WS51_10370, ispH (WS51_22940).
8) Isopentenyl diphosphate <=> Dimethylallyl diphosphate. Reaction R01123. No gene is listed for this step.

C10-C20 isoprenoid biosynthesis, bacteria (module M00364, partly present):
1) Dimethylallyl diphosphate + Isopentenyl diphosphate => Geranyl diphosphate. Dimethylallyl diphosphate + Isopentenyl diphosphate <=> Diphosphate + Geranyl diphosphate (R01658, EC 2.5.1.1). Catalysed by farnesyl diphosphate synthase: WS51_02825.
2) Geranyl diphosphate + Isopentenyl diphosphate => trans,trans-Farnesyl diphosphate. Geranyl diphosphate + Isopentenyl diphosphate <=> Diphosphate + trans,trans-Farnesyl diphosphate (R02003, EC 2.5.1.10). Catalysed by farnesyl diphosphate synthase: WS51_02825.
3) trans,trans-Farnesyl diphosphate + Isopentenyl diphosphate => Geranylgeranyl diphosphate. Reaction R02061. No gene is listed for this step.

Further reactions:
* Acetyl-CoA <=> Acetoacetyl-CoA. 2 Acetyl-CoA <=> CoA + Acetoacetyl-CoA (R00238, EC 2.3.1.16, 2.3.1.9). Catalysed by acetyl-CoA C-acetyltransferase: WS51_19350, WS51_24210, WS51_26465, WS51_29905, WS51_05750, WS51_19905.
* trans-Anhydromevalonate 5-phosphate => Isopentenyl phosphate. trans-Anhydromevalonate 5-phosphate <=> Isopentenyl phosphate + CO2 (R12895, EC 4.1.1.126). Catalysed by flavin prenyltransferase: WS51_12885.
* 1-Hydroxy-2-methyl-2-butenyl 4-diphosphate => Dimethylallyl diphosphate. Dimethylallyl diphosphate + 2 Oxidized ferredoxin + H2O <=> 1-Hydroxy-2-methyl-2-butenyl 4-diphosphate + 2 Reduced ferredoxin + 2 H+ (R08210, EC 1.17.7.4). Catalysed by 4-hydroxy-3-methylbut-2-en-1-yl diphosphate reductase: WS51_10370, ispH.
* trans,trans-Farnesyl diphosphate => di-trans,poly-cis-Undecaprenyl diphosphate. trans,trans-Farnesyl diphosphate + 8 Isopentenyl diphosphate <=> di-trans,poly-cis-Undecaprenyl diphosphate + 8 Diphosphate (R06447, EC 2.5.1.31). Catalysed by undecaprenyl diphosphate synthase: WS51_20415.
* trans,trans-Farnesyl diphosphate => all-trans-Octaprenyl diphosphate. trans,trans-Farnesyl diphosphate + 5 Isopentenyl diphosphate <=> all-trans-Octaprenyl diphosphate + 5 Diphosphate (R09248, EC 2.5.1.90). Catalysed by octaprenyl-diphosphate synthase: WS51_13265.
* S-Farnesyl protein => Protein C-terminal S-farnesyl-L-cysteine. S-Farnesyl protein + H2O <=> Protein C-terminal S-farnesyl-L-cysteine + Peptide (R09845, EC 3.4.24.84). Catalysed by STE24 endopeptidase: WS51_15635.
